# RNA biosynthesis > RNA polymerase II-dependent transcription > transcription initiation > TATA box-binding protein (TBP) regulation

Organism: Solanum lycopersicum
Source: MapMan bin assignment (PLAZA 5.0)

RNA biosynthesis > RNA polymerase II-dependent transcription > transcription initiation > TATA box-binding protein (TBP) regulation > NC2 regulator heterodimer (4):
- LOC101244170 (protein Dr1 homolog)
- LOC101246965 (uncharacterized LOC101246965)
- LOC101265446 (protein Dr1 homolog)
- Solyc11g072150.3

RNA biosynthesis > RNA polymerase II-dependent transcription > transcription initiation > TATA box-binding protein (TBP) regulation > TBP-associated factor (MOT1) (1):
Solyc08g074500.2

Identifier: 15.3.3.6
Parent bin: RNA biosynthesis > RNA polymerase II-dependent transcription > transcription initiation
Child terms with annotated genes: RNA biosynthesis > RNA polymerase II-dependent transcription > transcription initiation > TATA box-binding protein (TBP) regulation > NC2 regulator heterodimer (4); RNA biosynthesis > RNA polymerase II-dependent transcription > transcription initiation > TATA box-binding protein (TBP) regulation > TBP-associated factor (MOT1) (1)
